# RNA processing > RNA surveillance > mRNA deadenylation-dependent decay > mRNA deadenylation > CCR4-NOT complex > scaffold component NOT1

Organism: Zoysia japonica ssp. nagirizaki
Source: MapMan bin assignment (PLAZA 5.0)

Genes assigned to this bin (2):
- Zjn_sc00102.1.g00160.1.am.mkhc
- Zjn_sc00053.1.g02040.1.am.mkhc

Identifier: 16.4.2.1.2.3
Parent bin: RNA processing > RNA surveillance > mRNA deadenylation-dependent decay > mRNA deadenylation > CCR4-NOT complex
